AGORA2 Geobacillus stearothermophilus ATCC 7953: Glycine, serine, alanine, and threonine metabolism
Organism: Geobacillus stearothermophilus ATCC 7953
18 reactions and 28 genes.
Reactions are grouped by the subsystem they have in other AGORA2 strains.

reaction | equation | compartment | EC | gene rule | PMID
aspartate kinase, irreversible | L-aspartate + ATP -> 4-Phospho-L-aspartate + ADP | cytoplasm | - | g.241233.CDS.2729 or g.241233.CDS.437 or g.241233.CDS.1738 | -
aspartate-semialdehyde dehydrogenase | L-Aspartate 4-semialdehyde + NADP+ + phosphate <-> 4-Phospho-L-aspartate + H+ + NADPH | cytoplasm | 1.2.1.11 | g.241233.CDS.2079 or g.241233.CDS.2079 | -
choline dehydrogenase | Choline + NAD+ -> betaine aldehyde + H+ + NADH | cytoplasm | 1.1.1.-, 1.1.1.1 | g.241233.CDS.32 or g.241233.CDS.2737 or g.241233.CDS.2717 or g.241233.CDS.1021 or g.241233.CDS.2901 or g.241233.CDS.1992 | -
L-Serine hydro-lyase (adding homocysteine) | Hydrogen sulfide + L-serine -> L-cysteine + H2O | cytoplasm | - | g.241233.CDS.981 | -
Glycine Hydroxymethyltransferase, Reversible | L-serine + 5,6,7,8-Tetrahydrofolate <-> Glycine + H2O + 5,10-Methylenetetrahydrofolate | cytoplasm | 2.1.2.1 | g.241233.CDS.2937 | -
glycine-cleavage complex | Glycine + H+ + Lipoylprotein -> S-Aminomethyldihydrolipoylprotein + CO2 | cytoplasm | 1.4.4.2 | g.241233.CDS.2595 or g.241233.CDS.2487 | -
glycine cleavage complex | S-Aminomethyldihydrolipoylprotein + 5,6,7,8-Tetrahydrofolate -> Dihydrolipolprotein + 5,10-Methylenetetrahydrofolate + Ammonium | cytoplasm | 2.1.2.10 | (g.241233.CDS.2777 and g.241233.CDS.2716) or g.241233.CDS.2249 | -
glycine-cleavage complex | Dihydrolipolprotein + NAD+ -> H+ + Lipoylprotein + NADH | cytoplasm | 1.8.1.4 | (unknown gene and g.241233.CDS.2716) or (g.241233.CDS.2716 and g.241233.CDS.2487 and g.241233.CDS.2595) | -
glycerate dehydrogenase | H+ + 3-hydroxypyruvate + NADH <-> D-glycerate + NAD+ | cytoplasm | 1.1.1.29 | g.241233.CDS.2356 or g.241233.CDS.2356 or g.241233.CDS.2356 | -
Glycerate dehydrogenase (NADP) | H+ + 3-hydroxypyruvate + NADPH <-> D-glycerate + NADP+ | cytoplasm | 1.1.1.79, 1.1.1.81 | g.241233.CDS.2356 or g.241233.CDS.2356 | -
homoserine dehydrogenase (NADH) | L-homoserine + NAD+ <-> L-Aspartate 4-semialdehyde + H+ + NADH | cytoplasm | 1.1.1.3 | g.241233.CDS.1920 or g.241233.CDS.1920 | -
homoserine dehydrogenase (NADPH) | L-homoserine + NADP+ <-> L-Aspartate 4-semialdehyde + H+ + NADPH | cytoplasm | 1.1.1.3 | g.241233.CDS.1920 or g.241233.CDS.1920 | -
homoserine kinase | ATP + L-homoserine -> ADP + H+ + O-phosphonato-L-homoserine(2-) | cytoplasm | 2.7.1.39 | g.241233.CDS.2472 | -
Threonine Synthase | H2O + O-phosphonato-L-homoserine(2-) -> phosphate + L-threonine | cytoplasm | 4.2.3.1 | g.241233.CDS.771 or g.241233.CDS.2697 | -
L-Threonine Deaminase | L-threonine -> 2-Oxobutanoate + Ammonium | cytoplasm | 4.3.1.19 | g.241233.CDS.502 or g.241233.CDS.1746 | -
3-Phospho-D-glycerateNAD+ 2-oxidoreductase | 3-Phospho-D-glycerate + NAD+ <-> 3-phosphonatooxypyruvate(3-) + H+ + NADH | cytoplasm | 1.1.1.95 | g.241233.CDS.454 or g.241233.CDS.402 | -
Phosphoserine Transaminase | 3-phosphonatooxypyruvate(3-) + L-glutamate -> 2-Oxoglutarate + O-Phospho-L-serine | cytoplasm | 2.6.1.52 | g.241233.CDS.438 | -
d_Serine deaminase | D-serine -> Ammonium + Pyruvate | cytoplasm | 4.3.1.18 | g.241233.CDS.2405 | -